Organism: Paraoerskovia marina. Proteins placed by automatic annotation (unreviewed entries).

Member: anhydro-N-acetylmuramic acid kinase (EC 2.7.1.170). Genes: anmK (SAMN04489860_0392, A0A1H1MZG4)
  1,6-anhydro-N-acetyl-beta-muramate + ATP + H2O = N-acetyl-D-muramate 6-phosphate + ADP + H(+) [RHEA:24952]

Pathway: 1,6-anhydro-N-acetylmuramate degradation (amino-sugar metabolism) in Paraoerskovia marina.
